Organism: Alteromonas portus. Proteins placed by automatic annotation (unreviewed entries).

Sub-pathway: L-glutamate from L-proline
Step 2 of 2: L-glutamate gamma-semialdehyde dehydrogenase (EC 1.2.1.88); proline dehydrogenase (EC 1.5.5.2). Genes: putA (E5672_00145, A0A4U0ZQC1)
  L-glutamate 5-semialdehyde + NAD(+) + H2O = L-glutamate + NADH + 2 H(+) [RHEA:30235]
  L-proline + a quinone = (S)-1-pyrroline-5-carboxylate + a quinol + H(+) [RHEA:23784]

Pathway: L-proline degradation into L-glutamate (amino-acid degradation) in Alteromonas portus.
